Organism: Musa acuminata
Source: PlantRegMap (part 5 of 5)
Method: promoter scan with the factor's binding motif, no further support

Genes with the motif in their promoter, continued:
GSMUA_Achr8G22790_001, GSMUA_Achr8G22860_001, GSMUA_Achr8G22890_001, GSMUA_Achr8G22930_001, GSMUA_Achr8G23000_001, GSMUA_Achr8G23100_001, GSMUA_Achr8G23120_001, GSMUA_Achr8G23210_001, GSMUA_Achr8G23340_001, GSMUA_Achr8G23370_001, GSMUA_Achr8G23380_001, GSMUA_Achr8G23410_001, GSMUA_Achr8G23640_001, GSMUA_Achr8G23700_001, GSMUA_Achr8G23820_001, GSMUA_Achr8G23840_001, GSMUA_Achr8G24020_001, GSMUA_Achr8G24040_001, GSMUA_Achr8G24050_001, GSMUA_Achr8G24060_001, GSMUA_Achr8G24130_001, GSMUA_Achr8G24150_001, GSMUA_Achr8G24160_001, GSMUA_Achr8G24240_001, GSMUA_Achr8G24410_001,
GSMUA_Achr8G24520_001, GSMUA_Achr8G24700_001, GSMUA_Achr8G24790_001, GSMUA_Achr8G25030_001, GSMUA_Achr8G25090_001, GSMUA_Achr8G25130_001, GSMUA_Achr8G25220_001, GSMUA_Achr8G25240_001, GSMUA_Achr8G25270_001, GSMUA_Achr8G25320_001, GSMUA_Achr8G25370_001, GSMUA_Achr8G25400_001, GSMUA_Achr8G25420_001, GSMUA_Achr8G25460_001, GSMUA_Achr8G25480_001, GSMUA_Achr8G25620_001, GSMUA_Achr8G25690_001, GSMUA_Achr8G25810_001, GSMUA_Achr8G25860_001, GSMUA_Achr8G25880_001, GSMUA_Achr8G25940_001, GSMUA_Achr8G26070_001, GSMUA_Achr8G26130_001, GSMUA_Achr8G26260_001, GSMUA_Achr8G26280_001,
GSMUA_Achr8G26320_001, GSMUA_Achr8G26370_001, GSMUA_Achr8G26380_001, GSMUA_Achr8G26680_001, GSMUA_Achr8G26820_001, GSMUA_Achr8G26940_001, GSMUA_Achr8G27000_001, GSMUA_Achr8G27160_001, GSMUA_Achr8G27200_001, GSMUA_Achr8G27210_001, GSMUA_Achr8G27330_001, GSMUA_Achr8G27350_001, GSMUA_Achr8G27420_001, GSMUA_Achr8G27530_001, GSMUA_Achr8G27570_001, GSMUA_Achr8G27620_001, GSMUA_Achr8G27640_001, GSMUA_Achr8G27650_001, GSMUA_Achr8G27680_001, GSMUA_Achr8G27730_001, GSMUA_Achr8G27770_001, GSMUA_Achr8G27800_001, GSMUA_Achr8G27840_001, GSMUA_Achr8G27970_001, GSMUA_Achr8G28010_001,
GSMUA_Achr8G28030_001, GSMUA_Achr8G28050_001, GSMUA_Achr8G28220_001, GSMUA_Achr8G28230_001, GSMUA_Achr8G28232_001, GSMUA_Achr8G28240_001, GSMUA_Achr8G28340_001, GSMUA_Achr8G28480_001, GSMUA_Achr8G28550_001, GSMUA_Achr8G28630_001, GSMUA_Achr8G28640_001, GSMUA_Achr8G28760_001, GSMUA_Achr8G28870_001, GSMUA_Achr8G28880_001, GSMUA_Achr8G28960_001, GSMUA_Achr8G29080_001, GSMUA_Achr8G29160_001, GSMUA_Achr8G29190_001, GSMUA_Achr8G29250_001, GSMUA_Achr8G29380_001, GSMUA_Achr8G29460_001, GSMUA_Achr8G29500_001, GSMUA_Achr8G29510_001, GSMUA_Achr8G29560_001, GSMUA_Achr8G29570_001,
GSMUA_Achr8G29620_001, GSMUA_Achr8G29650_001, GSMUA_Achr8G29660_001, GSMUA_Achr8G29720_001, GSMUA_Achr8G29730_001, GSMUA_Achr8G29740_001, GSMUA_Achr8G29780_001, GSMUA_Achr8G30030_001, GSMUA_Achr8G30040_001, GSMUA_Achr8G30070_001, GSMUA_Achr8G30090_001, GSMUA_Achr8G30130_001, GSMUA_Achr8G30200_001, GSMUA_Achr8G30210_001, GSMUA_Achr8G30240_001, GSMUA_Achr8G30350_001, GSMUA_Achr8G30380_001, GSMUA_Achr8G30450_001, GSMUA_Achr8G30580_001, GSMUA_Achr8G30620_001, GSMUA_Achr8G30630_001, GSMUA_Achr8G30650_001, GSMUA_Achr8G30660_001, GSMUA_Achr8G30690_001, GSMUA_Achr8G30760_001,
GSMUA_Achr8G30860_001, GSMUA_Achr8G30980_001, GSMUA_Achr8G31040_001, GSMUA_Achr8G31050_001, GSMUA_Achr8G31340_001, GSMUA_Achr8G31350_001, GSMUA_Achr8G31400_001, GSMUA_Achr8G31790_001, GSMUA_Achr8G31810_001, GSMUA_Achr8G31970_001, GSMUA_Achr8G32040_001, GSMUA_Achr8G32050_001, GSMUA_Achr8G32090_001, GSMUA_Achr8G32210_001, GSMUA_Achr8G32270_001, GSMUA_Achr8G32430_001, GSMUA_Achr8G32530_001, GSMUA_Achr8G32560_001, GSMUA_Achr8G32580_001, GSMUA_Achr8G32590_001, GSMUA_Achr8G32690_001, GSMUA_Achr8G32850_001, GSMUA_Achr8G32980_001, GSMUA_Achr8G32990_001, GSMUA_Achr8G33100_001,
GSMUA_Achr8G33210_001, GSMUA_Achr8G33220_001, GSMUA_Achr8G33230_001, GSMUA_Achr8G33260_001, GSMUA_Achr8G33330_001, GSMUA_Achr8G33510_001, GSMUA_Achr8G33570_001, GSMUA_Achr8G33590_001, GSMUA_Achr8G33600_001, GSMUA_Achr8G33610_001, GSMUA_Achr8G33700_001, GSMUA_Achr8G33750_001, GSMUA_Achr8G33760_001, GSMUA_Achr8G33780_001, GSMUA_Achr8G33880_001, GSMUA_Achr8G33990_001, GSMUA_Achr8G34050_001, GSMUA_Achr8G34170_001, GSMUA_Achr8G34230_001, GSMUA_Achr8G34350_001, GSMUA_Achr8G34460_001, GSMUA_Achr8G34480_001, GSMUA_Achr9G00210_001, GSMUA_Achr9G00330_001, GSMUA_Achr9G00390_001,
GSMUA_Achr9G00410_001, GSMUA_Achr9G00430_001, GSMUA_Achr9G00470_001, GSMUA_Achr9G00490_001, GSMUA_Achr9G00550_001, GSMUA_Achr9G00580_001, GSMUA_Achr9G00590_001, GSMUA_Achr9G00750_001, GSMUA_Achr9G00760_001, GSMUA_Achr9G00820_001, GSMUA_Achr9G00870_001, GSMUA_Achr9G00970_001, GSMUA_Achr9G01050_001, GSMUA_Achr9G01060_001, GSMUA_Achr9G01090_001, GSMUA_Achr9G01110_001, GSMUA_Achr9G01220_001, GSMUA_Achr9G01260_001, GSMUA_Achr9G01360_001, GSMUA_Achr9G01370_001, GSMUA_Achr9G01480_001, GSMUA_Achr9G01500_001, GSMUA_Achr9G01530_001, GSMUA_Achr9G01560_001, GSMUA_Achr9G01670_001,
GSMUA_Achr9G01770_001, GSMUA_Achr9G01790_001, GSMUA_Achr9G01800_001, GSMUA_Achr9G01870_001, GSMUA_Achr9G01920_001, GSMUA_Achr9G01930_001, GSMUA_Achr9G02000_001, GSMUA_Achr9G02010_001, GSMUA_Achr9G02080_001, GSMUA_Achr9G02140_001, GSMUA_Achr9G02150_001, GSMUA_Achr9G02220_001, GSMUA_Achr9G02320_001, GSMUA_Achr9G02550_001, GSMUA_Achr9G02580_001, GSMUA_Achr9G02610_001, GSMUA_Achr9G02810_001, GSMUA_Achr9G02850_001, GSMUA_Achr9G03060_001, GSMUA_Achr9G03090_001, GSMUA_Achr9G03180_001, GSMUA_Achr9G03200_001, GSMUA_Achr9G03210_001, GSMUA_Achr9G03300_001, GSMUA_Achr9G03410_001,
GSMUA_Achr9G03510_001, GSMUA_Achr9G03640_001, GSMUA_Achr9G03670_001, GSMUA_Achr9G03680_001, GSMUA_Achr9G03710_001, GSMUA_Achr9G03720_001, GSMUA_Achr9G03750_001, GSMUA_Achr9G03780_001, GSMUA_Achr9G03820_001, GSMUA_Achr9G03830_001, GSMUA_Achr9G03920_001, GSMUA_Achr9G03940_001, GSMUA_Achr9G03950_001, GSMUA_Achr9G04030_001, GSMUA_Achr9G04060_001, GSMUA_Achr9G04100_001, GSMUA_Achr9G04330_001, GSMUA_Achr9G04390_001, GSMUA_Achr9G04400_001, GSMUA_Achr9G04410_001, GSMUA_Achr9G04440_001, GSMUA_Achr9G04442_001, GSMUA_Achr9G04490_001, GSMUA_Achr9G04510_001, GSMUA_Achr9G04720_001,
GSMUA_Achr9G04780_001, GSMUA_Achr9G04830_001, GSMUA_Achr9G04880_001, GSMUA_Achr9G05000_001, GSMUA_Achr9G05060_001, GSMUA_Achr9G05090_001, GSMUA_Achr9G05110_001, GSMUA_Achr9G05360_001, GSMUA_Achr9G05470_001, GSMUA_Achr9G05580_001, GSMUA_Achr9G05590_001, GSMUA_Achr9G05670_001, GSMUA_Achr9G05680_001, GSMUA_Achr9G05820_001, GSMUA_Achr9G06030_001, GSMUA_Achr9G06110_001, GSMUA_Achr9G06170_001, GSMUA_Achr9G06270_001, GSMUA_Achr9G06300_001, GSMUA_Achr9G06380_001, GSMUA_Achr9G06400_001, GSMUA_Achr9G06520_001, GSMUA_Achr9G06540_001, GSMUA_Achr9G06610_001, GSMUA_Achr9G06730_001,
GSMUA_Achr9G06760_001, GSMUA_Achr9G06770_001, GSMUA_Achr9G06810_001, GSMUA_Achr9G06870_001, GSMUA_Achr9G06950_001, GSMUA_Achr9G06980_001, GSMUA_Achr9G07140_001, GSMUA_Achr9G07160_001, GSMUA_Achr9G07170_001, GSMUA_Achr9G07200_001, GSMUA_Achr9G07210_001, GSMUA_Achr9G07220_001, GSMUA_Achr9G07310_001, GSMUA_Achr9G07320_001, GSMUA_Achr9G07430_001, GSMUA_Achr9G07540_001, GSMUA_Achr9G07580_001, GSMUA_Achr9G07610_001, GSMUA_Achr9G07620_001, GSMUA_Achr9G07630_001, GSMUA_Achr9G07870_001, GSMUA_Achr9G08100_001, GSMUA_Achr9G08110_001, GSMUA_Achr9G08260_001, GSMUA_Achr9G08430_001,
GSMUA_Achr9G08470_001, GSMUA_Achr9G08540_001, GSMUA_Achr9G08590_001, GSMUA_Achr9G08900_001, GSMUA_Achr9G08950_001, GSMUA_Achr9G09070_001, GSMUA_Achr9G09120_001, GSMUA_Achr9G09150_001, GSMUA_Achr9G09170_001, GSMUA_Achr9G09240_001, GSMUA_Achr9G09260_001, GSMUA_Achr9G09330_001, GSMUA_Achr9G09490_001, GSMUA_Achr9G09500_001, GSMUA_Achr9G09530_001, GSMUA_Achr9G09540_001, GSMUA_Achr9G09590_001, GSMUA_Achr9G09610_001, GSMUA_Achr9G09620_001, GSMUA_Achr9G09710_001, GSMUA_Achr9G09730_001, GSMUA_Achr9G09930_001, GSMUA_Achr9G10010_001, GSMUA_Achr9G10032_001, GSMUA_Achr9G10040_001,
GSMUA_Achr9G10330_001, GSMUA_Achr9G10410_001, GSMUA_Achr9G10430_001, GSMUA_Achr9G10470_001, GSMUA_Achr9G10480_001, GSMUA_Achr9G10490_001, GSMUA_Achr9G10620_001, GSMUA_Achr9G10630_001, GSMUA_Achr9G10640_001, GSMUA_Achr9G10710_001, GSMUA_Achr9G10770_001, GSMUA_Achr9G10880_001, GSMUA_Achr9G10900_001, GSMUA_Achr9G11020_001, GSMUA_Achr9G11050_001, GSMUA_Achr9G11120_001, GSMUA_Achr9G11160_001, GSMUA_Achr9G11250_001, GSMUA_Achr9G11280_001, GSMUA_Achr9G11310_001, GSMUA_Achr9G11330_001, GSMUA_Achr9G11370_001, GSMUA_Achr9G11510_001, GSMUA_Achr9G11570_001, GSMUA_Achr9G11620_001,
GSMUA_Achr9G11700_001, GSMUA_Achr9G12030_001, GSMUA_Achr9G12090_001, GSMUA_Achr9G12190_001, GSMUA_Achr9G12210_001, GSMUA_Achr9G12240_001, GSMUA_Achr9G12330_001, GSMUA_Achr9G12510_001, GSMUA_Achr9G12540_001, GSMUA_Achr9G12670_001, GSMUA_Achr9G12790_001, GSMUA_Achr9G12930_001, GSMUA_Achr9G12940_001, GSMUA_Achr9G13040_001, GSMUA_Achr9G13150_001, GSMUA_Achr9G13200_001, GSMUA_Achr9G13220_001, GSMUA_Achr9G13230_001, GSMUA_Achr9G13290_001, GSMUA_Achr9G13360_001, GSMUA_Achr9G13370_001, GSMUA_Achr9G13390_001, GSMUA_Achr9G13580_001, GSMUA_Achr9G13590_001, GSMUA_Achr9G13600_001,
GSMUA_Achr9G13632_001, GSMUA_Achr9G13640_001, GSMUA_Achr9G13810_001, GSMUA_Achr9G13880_001, GSMUA_Achr9G13890_001, GSMUA_Achr9G13980_001, GSMUA_Achr9G14000_001, GSMUA_Achr9G14090_001, GSMUA_Achr9G14220_001, GSMUA_Achr9G14350_001, GSMUA_Achr9G14360_001, GSMUA_Achr9G14390_001, GSMUA_Achr9G14410_001, GSMUA_Achr9G14570_001, GSMUA_Achr9G14580_001, GSMUA_Achr9G14860_001, GSMUA_Achr9G14960_001, GSMUA_Achr9G15000_001, GSMUA_Achr9G15100_001, GSMUA_Achr9G15120_001, GSMUA_Achr9G15130_001, GSMUA_Achr9G15210_001, GSMUA_Achr9G15330_001, GSMUA_Achr9G15340_001, GSMUA_Achr9G15370_001,
GSMUA_Achr9G15560_001, GSMUA_Achr9G15600_001, GSMUA_Achr9G15690_001, GSMUA_Achr9G15740_001, GSMUA_Achr9G15750_001, GSMUA_Achr9G15840_001, GSMUA_Achr9G16000_001, GSMUA_Achr9G16010_001, GSMUA_Achr9G16180_001, GSMUA_Achr9G16370_001, GSMUA_Achr9G16380_001, GSMUA_Achr9G16430_001, GSMUA_Achr9G16500_001, GSMUA_Achr9G16580_001, GSMUA_Achr9G16590_001, GSMUA_Achr9G16650_001, GSMUA_Achr9G16670_001, GSMUA_Achr9G16690_001, GSMUA_Achr9G16740_001, GSMUA_Achr9G16770_001, GSMUA_Achr9G16820_001, GSMUA_Achr9G16860_001, GSMUA_Achr9G17100_001, GSMUA_Achr9G17330_001, GSMUA_Achr9G17400_001,
GSMUA_Achr9G17430_001, GSMUA_Achr9G17440_001, GSMUA_Achr9G17570_001, GSMUA_Achr9G17600_001, GSMUA_Achr9G17610_001, GSMUA_Achr9G17630_001, GSMUA_Achr9G17660_001, GSMUA_Achr9G17700_001, GSMUA_Achr9G17710_001, GSMUA_Achr9G17730_001, GSMUA_Achr9G17810_001, GSMUA_Achr9G17820_001, GSMUA_Achr9G17930_001, GSMUA_Achr9G18070_001, GSMUA_Achr9G18110_001, GSMUA_Achr9G18230_001, GSMUA_Achr9G18250_001, GSMUA_Achr9G18290_001, GSMUA_Achr9G18380_001, GSMUA_Achr9G18520_001, GSMUA_Achr9G18590_001, GSMUA_Achr9G18680_001, GSMUA_Achr9G18770_001, GSMUA_Achr9G18800_001, GSMUA_Achr9G19050_001,
GSMUA_Achr9G19120_001, GSMUA_Achr9G19130_001, GSMUA_Achr9G19190_001, GSMUA_Achr9G19300_001, GSMUA_Achr9G19320_001, GSMUA_Achr9G19390_001, GSMUA_Achr9G19420_001, GSMUA_Achr9G19490_001, GSMUA_Achr9G19520_001, GSMUA_Achr9G19550_001, GSMUA_Achr9G19560_001, GSMUA_Achr9G19572_001, GSMUA_Achr9G19600_001, GSMUA_Achr9G19630_001, GSMUA_Achr9G19750_001, GSMUA_Achr9G19770_001, GSMUA_Achr9G19780_001, GSMUA_Achr9G19860_001, GSMUA_Achr9G19990_001, GSMUA_Achr9G20000_001, GSMUA_Achr9G20110_001, GSMUA_Achr9G20180_001, GSMUA_Achr9G20360_001, GSMUA_Achr9G20400_001, GSMUA_Achr9G20410_001,
GSMUA_Achr9G20510_001, GSMUA_Achr9G20560_001, GSMUA_Achr9G20600_001, GSMUA_Achr9G20640_001, GSMUA_Achr9G20650_001, GSMUA_Achr9G20670_001, GSMUA_Achr9G20720_001, GSMUA_Achr9G20740_001, GSMUA_Achr9G20750_001, GSMUA_Achr9G20810_001, GSMUA_Achr9G20900_001, GSMUA_Achr9G20960_001, GSMUA_Achr9G20990_001, GSMUA_Achr9G21130_001, GSMUA_Achr9G21160_001, GSMUA_Achr9G21170_001, GSMUA_Achr9G21290_001, GSMUA_Achr9G21310_001, GSMUA_Achr9G21710_001, GSMUA_Achr9G21780_001, GSMUA_Achr9G21870_001, GSMUA_Achr9G21940_001, GSMUA_Achr9G21960_001, GSMUA_Achr9G22010_001, GSMUA_Achr9G22220_001,
GSMUA_Achr9G22240_001, GSMUA_Achr9G22520_001, GSMUA_Achr9G22550_001, GSMUA_Achr9G22560_001, GSMUA_Achr9G22610_001, GSMUA_Achr9G22620_001, GSMUA_Achr9G22710_001, GSMUA_Achr9G22720_001, GSMUA_Achr9G22750_001, GSMUA_Achr9G22770_001, GSMUA_Achr9G22790_001, GSMUA_Achr9G22800_001, GSMUA_Achr9G22820_001, GSMUA_Achr9G22900_001, GSMUA_Achr9G22940_001, GSMUA_Achr9G22970_001, GSMUA_Achr9G23020_001, GSMUA_Achr9G23170_001, GSMUA_Achr9G23240_001, GSMUA_Achr9G23310_001, GSMUA_Achr9G23340_001, GSMUA_Achr9G23350_001, GSMUA_Achr9G23400_001, GSMUA_Achr9G23430_001, GSMUA_Achr9G23520_001,
GSMUA_Achr9G23580_001, GSMUA_Achr9G23740_001, GSMUA_Achr9G23770_001, GSMUA_Achr9G23810_001, GSMUA_Achr9G24150_001, GSMUA_Achr9G24210_001, GSMUA_Achr9G24240_001, GSMUA_Achr9G24250_001, GSMUA_Achr9G24270_001, GSMUA_Achr9G24280_001, GSMUA_Achr9G24310_001, GSMUA_Achr9G24420_001, GSMUA_Achr9G24510_001, GSMUA_Achr9G24530_001, GSMUA_Achr9G24550_001, GSMUA_Achr9G24600_001, GSMUA_Achr9G24610_001, GSMUA_Achr9G25090_001, GSMUA_Achr9G25220_001, GSMUA_Achr9G25310_001, GSMUA_Achr9G25420_001, GSMUA_Achr9G25430_001, GSMUA_Achr9G25450_001, GSMUA_Achr9G25480_001, GSMUA_Achr9G25530_001,
GSMUA_Achr9G25540_001, GSMUA_Achr9G25560_001, GSMUA_Achr9G25890_001, GSMUA_Achr9G25910_001, GSMUA_Achr9G25950_001, GSMUA_Achr9G26000_001, GSMUA_Achr9G26090_001, GSMUA_Achr9G26200_001, GSMUA_Achr9G26210_001, GSMUA_Achr9G26230_001, GSMUA_Achr9G26240_001, GSMUA_Achr9G26260_001, GSMUA_Achr9G26320_001, GSMUA_Achr9G26393_001, GSMUA_Achr9G26540_001, GSMUA_Achr9G26570_001, GSMUA_Achr9G26580_001, GSMUA_Achr9G26590_001, GSMUA_Achr9G26680_001, GSMUA_Achr9G26690_001, GSMUA_Achr9G26850_001, GSMUA_Achr9G26930_001, GSMUA_Achr9G26940_001, GSMUA_Achr9G26960_001, GSMUA_Achr9G26970_001,
GSMUA_Achr9G27010_001, GSMUA_Achr9G27030_001, GSMUA_Achr9G27040_001, GSMUA_Achr9G27070_001, GSMUA_Achr9G27130_001, GSMUA_Achr9G27160_001, GSMUA_Achr9G27210_001, GSMUA_Achr9G27260_001, GSMUA_Achr9G27280_001, GSMUA_Achr9G27300_001, GSMUA_Achr9G27302_001, GSMUA_Achr9G27370_001, GSMUA_Achr9G27430_001, GSMUA_Achr9G27470_001, GSMUA_Achr9G27560_001, GSMUA_Achr9G27630_001, GSMUA_Achr9G27640_001, GSMUA_Achr9G27720_001, GSMUA_Achr9G27780_001, GSMUA_Achr9G27980_001, GSMUA_Achr9G28140_001, GSMUA_Achr9G28180_001, GSMUA_Achr9G28260_001, GSMUA_Achr9G28270_001, GSMUA_Achr9G28300_001,
GSMUA_Achr9G28340_001, GSMUA_Achr9G28380_001, GSMUA_Achr9G28400_001, GSMUA_Achr9G28550_001, GSMUA_Achr9G28590_001, GSMUA_Achr9G28670_001, GSMUA_Achr9G28700_001, GSMUA_Achr9G28710_001, GSMUA_Achr9G28720_001, GSMUA_Achr9G28780_001, GSMUA_Achr9G28800_001, GSMUA_Achr9G28850_001, GSMUA_Achr9G28980_001, GSMUA_Achr9G29080_001, GSMUA_Achr9G29110_001, GSMUA_Achr9G29270_001, GSMUA_Achr9G29480_001, GSMUA_Achr9G29570_001, GSMUA_Achr9G30010_001, GSMUA_Achr9G30020_001, GSMUA_Achr9G30030_001, GSMUA_Achr9G30120_001, GSMUA_Achr9G30210_001, GSMUA_Achr9G30270_001, GSMUA_Achr9G30280_001,
GSMUA_Achr9G30340_001, GSMUA_Achr9G30370_001, GSMUA_Achr9G30440_001, GSMUA_Achr9G30490_001, GSMUA_Achr9G30530_001, GSMUA_Achr9G30540_001, GSMUA_Achr9G30560_001, GSMUA_Achr9G30580_001, GSMUA_Achr9G30670_001, GSMUA_Achr9G30770_001, GSMUA_Achr9G30800_001, GSMUA_Achr9G30900_001, GSMUA_Achr9G30940_001, GSMUA_Achr9G30970_001, GSMUA_Achr9G30980_001, GSMUA_Achr9G31010_001, GSMUA_AchrUn_randomG00030_001, GSMUA_AchrUn_randomG00110_001, GSMUA_AchrUn_randomG00180_001, GSMUA_AchrUn_randomG00220_001, GSMUA_AchrUn_randomG00250_001, GSMUA_AchrUn_randomG00380_001, GSMUA_AchrUn_randomG00440_001, GSMUA_AchrUn_randomG00480_001, GSMUA_AchrUn_randomG00670_001,
GSMUA_AchrUn_randomG00680_001, GSMUA_AchrUn_randomG00700_001, GSMUA_AchrUn_randomG00800_001, GSMUA_AchrUn_randomG00850_001, GSMUA_AchrUn_randomG01010_001, GSMUA_AchrUn_randomG01020_001, GSMUA_AchrUn_randomG01050_001, GSMUA_AchrUn_randomG01150_001, GSMUA_AchrUn_randomG01190_001, GSMUA_AchrUn_randomG01260_001, GSMUA_AchrUn_randomG01310_001, GSMUA_AchrUn_randomG01420_001, GSMUA_AchrUn_randomG01510_001, GSMUA_AchrUn_randomG01520_001, GSMUA_AchrUn_randomG01640_001, GSMUA_AchrUn_randomG01800_001, GSMUA_AchrUn_randomG01830_001, GSMUA_AchrUn_randomG01920_001, GSMUA_AchrUn_randomG02410_001, GSMUA_AchrUn_randomG02460_001, GSMUA_AchrUn_randomG02570_001, GSMUA_AchrUn_randomG02700_001, GSMUA_AchrUn_randomG03010_001, GSMUA_AchrUn_randomG03030_001, GSMUA_AchrUn_randomG03212_001,
GSMUA_AchrUn_randomG03440_001, GSMUA_AchrUn_randomG03500_001, GSMUA_AchrUn_randomG03530_001, GSMUA_AchrUn_randomG03770_001, GSMUA_AchrUn_randomG03780_001, GSMUA_AchrUn_randomG03810_001, GSMUA_AchrUn_randomG03910_001, GSMUA_AchrUn_randomG04090_001, GSMUA_AchrUn_randomG04130_001, GSMUA_AchrUn_randomG04160_001, GSMUA_AchrUn_randomG04290_001, GSMUA_AchrUn_randomG04300_001, GSMUA_AchrUn_randomG04310_001, GSMUA_AchrUn_randomG04340_001, GSMUA_AchrUn_randomG04410_001, GSMUA_AchrUn_randomG04500_001, GSMUA_AchrUn_randomG04650_001, GSMUA_AchrUn_randomG04710_001, GSMUA_AchrUn_randomG04890_001, GSMUA_AchrUn_randomG04930_001, GSMUA_AchrUn_randomG05000_001, GSMUA_AchrUn_randomG05060_001, GSMUA_AchrUn_randomG05070_001, GSMUA_AchrUn_randomG05080_001, GSMUA_AchrUn_randomG05090_001,
GSMUA_AchrUn_randomG05260_001, GSMUA_AchrUn_randomG05330_001, GSMUA_AchrUn_randomG05360_001, GSMUA_AchrUn_randomG05390_001, GSMUA_AchrUn_randomG05420_001, GSMUA_AchrUn_randomG05510_001, GSMUA_AchrUn_randomG05560_001, GSMUA_AchrUn_randomG05680_001, GSMUA_AchrUn_randomG05820_001, GSMUA_AchrUn_randomG06010_001, GSMUA_AchrUn_randomG06080_001, GSMUA_AchrUn_randomG06110_001, GSMUA_AchrUn_randomG06280_001, GSMUA_AchrUn_randomG06300_001, GSMUA_AchrUn_randomG06420_001, GSMUA_AchrUn_randomG06490_001, GSMUA_AchrUn_randomG06770_001, GSMUA_AchrUn_randomG06880_001, GSMUA_AchrUn_randomG06910_001, GSMUA_AchrUn_randomG07110_001, GSMUA_AchrUn_randomG07260_001, GSMUA_AchrUn_randomG07460_001, GSMUA_AchrUn_randomG07470_001, GSMUA_AchrUn_randomG07560_001, GSMUA_AchrUn_randomG07570_001,
GSMUA_AchrUn_randomG07690_001, GSMUA_AchrUn_randomG07700_001, GSMUA_AchrUn_randomG07720_001, GSMUA_AchrUn_randomG07750_001, GSMUA_AchrUn_randomG07860_001, GSMUA_AchrUn_randomG08070_001, GSMUA_AchrUn_randomG08240_001, GSMUA_AchrUn_randomG08270_001, GSMUA_AchrUn_randomG08340_001, GSMUA_AchrUn_randomG08350_001, GSMUA_AchrUn_randomG08550_001, GSMUA_AchrUn_randomG08570_001, GSMUA_AchrUn_randomG08680_001, GSMUA_AchrUn_randomG08690_001, GSMUA_AchrUn_randomG08720_001, GSMUA_AchrUn_randomG08730_001, GSMUA_AchrUn_randomG08750_001, GSMUA_AchrUn_randomG08820_001, GSMUA_AchrUn_randomG08950_001, GSMUA_AchrUn_randomG09180_001, GSMUA_AchrUn_randomG09190_001, GSMUA_AchrUn_randomG09200_001, GSMUA_AchrUn_randomG09350_001, GSMUA_AchrUn_randomG09420_001, GSMUA_AchrUn_randomG09510_001,
GSMUA_AchrUn_randomG09560_001, GSMUA_AchrUn_randomG09600_001, GSMUA_AchrUn_randomG09650_001, GSMUA_AchrUn_randomG09790_001, GSMUA_AchrUn_randomG09820_001, GSMUA_AchrUn_randomG09980_001, GSMUA_AchrUn_randomG09990_001, GSMUA_AchrUn_randomG10250_001, GSMUA_AchrUn_randomG10270_001, GSMUA_AchrUn_randomG10380_001, GSMUA_AchrUn_randomG10440_001, GSMUA_AchrUn_randomG10500_001, GSMUA_AchrUn_randomG10540_001, GSMUA_AchrUn_randomG10670_001, GSMUA_AchrUn_randomG10700_001, GSMUA_AchrUn_randomG10780_001, GSMUA_AchrUn_randomG10850_001, GSMUA_AchrUn_randomG10880_001, GSMUA_AchrUn_randomG10900_001, GSMUA_AchrUn_randomG11050_001, GSMUA_AchrUn_randomG11090_001, GSMUA_AchrUn_randomG11100_001, GSMUA_AchrUn_randomG11110_001, GSMUA_AchrUn_randomG11160_001, GSMUA_AchrUn_randomG11200_001,
GSMUA_AchrUn_randomG11230_001, GSMUA_AchrUn_randomG11240_001, GSMUA_AchrUn_randomG11340_001, GSMUA_AchrUn_randomG11410_001, GSMUA_AchrUn_randomG11620_001, GSMUA_AchrUn_randomG11700_001, GSMUA_AchrUn_randomG11710_001, GSMUA_AchrUn_randomG11720_001, GSMUA_AchrUn_randomG11740_001, GSMUA_AchrUn_randomG11820_001, GSMUA_AchrUn_randomG12030_001, GSMUA_AchrUn_randomG12040_001, GSMUA_AchrUn_randomG12120_001, GSMUA_AchrUn_randomG12190_001, GSMUA_AchrUn_randomG12250_001, GSMUA_AchrUn_randomG12260_001, GSMUA_AchrUn_randomG12310_001, GSMUA_AchrUn_randomG12390_001, GSMUA_AchrUn_randomG12490_001, GSMUA_AchrUn_randomG12540_001, GSMUA_AchrUn_randomG12570_001, GSMUA_AchrUn_randomG12800_001, GSMUA_AchrUn_randomG13090_001, GSMUA_AchrUn_randomG13180_001, GSMUA_AchrUn_randomG13230_001,
GSMUA_AchrUn_randomG13240_001, GSMUA_AchrUn_randomG13390_001, GSMUA_AchrUn_randomG13420_001, GSMUA_AchrUn_randomG13470_001, GSMUA_AchrUn_randomG13500_001, GSMUA_AchrUn_randomG13550_001, GSMUA_AchrUn_randomG13560_001, GSMUA_AchrUn_randomG13630_001, GSMUA_AchrUn_randomG13690_001, GSMUA_AchrUn_randomG13910_001, GSMUA_AchrUn_randomG14000_001, GSMUA_AchrUn_randomG14060_001, GSMUA_AchrUn_randomG14160_001, GSMUA_AchrUn_randomG14360_001, GSMUA_AchrUn_randomG14470_001, GSMUA_AchrUn_randomG14480_001, GSMUA_AchrUn_randomG14640_001, GSMUA_AchrUn_randomG14820_001, GSMUA_AchrUn_randomG14850_001, GSMUA_AchrUn_randomG14910_001, GSMUA_AchrUn_randomG14950_001, GSMUA_AchrUn_randomG14960_001, GSMUA_AchrUn_randomG15150_001, GSMUA_AchrUn_randomG15390_001, GSMUA_AchrUn_randomG15520_001,
GSMUA_AchrUn_randomG15540_001, GSMUA_AchrUn_randomG15570_001, GSMUA_AchrUn_randomG15580_001, GSMUA_AchrUn_randomG15610_001, GSMUA_AchrUn_randomG15680_001, GSMUA_AchrUn_randomG15700_001, GSMUA_AchrUn_randomG15870_001, GSMUA_AchrUn_randomG15900_001, GSMUA_AchrUn_randomG15960_001, GSMUA_AchrUn_randomG15980_001, GSMUA_AchrUn_randomG16220_001, GSMUA_AchrUn_randomG16250_001, GSMUA_AchrUn_randomG16580_001, GSMUA_AchrUn_randomG16720_001, GSMUA_AchrUn_randomG16730_001, GSMUA_AchrUn_randomG16870_001, GSMUA_AchrUn_randomG16990_001, GSMUA_AchrUn_randomG17000_001, GSMUA_AchrUn_randomG17030_001, GSMUA_AchrUn_randomG17130_001, GSMUA_AchrUn_randomG17140_001, GSMUA_AchrUn_randomG17270_001, GSMUA_AchrUn_randomG17340_001, GSMUA_AchrUn_randomG17390_001, GSMUA_AchrUn_randomG17420_001,
GSMUA_AchrUn_randomG17430_001, GSMUA_AchrUn_randomG17440_001, GSMUA_AchrUn_randomG17450_001, GSMUA_AchrUn_randomG17460_001, GSMUA_AchrUn_randomG17600_001, GSMUA_AchrUn_randomG17710_001, GSMUA_AchrUn_randomG17740_001, GSMUA_AchrUn_randomG17750_001, GSMUA_AchrUn_randomG17920_001, GSMUA_AchrUn_randomG17930_001, GSMUA_AchrUn_randomG18480_001, GSMUA_AchrUn_randomG18590_001, GSMUA_AchrUn_randomG18610_001, GSMUA_AchrUn_randomG18660_001, GSMUA_AchrUn_randomG18690_001, GSMUA_AchrUn_randomG18750_001, GSMUA_AchrUn_randomG18760_001, GSMUA_AchrUn_randomG18860_001, GSMUA_AchrUn_randomG18870_001, GSMUA_AchrUn_randomG18910_001, GSMUA_AchrUn_randomG18990_001, GSMUA_AchrUn_randomG19180_001, GSMUA_AchrUn_randomG19210_001, GSMUA_AchrUn_randomG19250_001, GSMUA_AchrUn_randomG19390_001,
GSMUA_AchrUn_randomG19480_001, GSMUA_AchrUn_randomG19580_001, GSMUA_AchrUn_randomG19690_001, GSMUA_AchrUn_randomG19730_001, GSMUA_AchrUn_randomG19740_001, GSMUA_AchrUn_randomG19860_001, GSMUA_AchrUn_randomG19890_001, GSMUA_AchrUn_randomG19900_001, GSMUA_AchrUn_randomG20000_001, GSMUA_AchrUn_randomG20050_001, GSMUA_AchrUn_randomG20090_001, GSMUA_AchrUn_randomG20190_001, GSMUA_AchrUn_randomG20290_001, GSMUA_AchrUn_randomG20600_001, GSMUA_AchrUn_randomG20610_001, GSMUA_AchrUn_randomG20620_001, GSMUA_AchrUn_randomG20640_001, GSMUA_AchrUn_randomG20672_001, GSMUA_AchrUn_randomG20680_001, GSMUA_AchrUn_randomG20910_001, GSMUA_AchrUn_randomG20980_001, GSMUA_AchrUn_randomG21150_001, GSMUA_AchrUn_randomG21160_001, GSMUA_AchrUn_randomG21240_001, GSMUA_AchrUn_randomG21310_001,
GSMUA_AchrUn_randomG21580_001, GSMUA_AchrUn_randomG21630_001, GSMUA_AchrUn_randomG21650_001, GSMUA_AchrUn_randomG22000_001, GSMUA_AchrUn_randomG22100_001, GSMUA_AchrUn_randomG22210_001, GSMUA_AchrUn_randomG22340_001, GSMUA_AchrUn_randomG22470_001, GSMUA_AchrUn_randomG22490_001, GSMUA_AchrUn_randomG22590_001, GSMUA_AchrUn_randomG22600_001, GSMUA_AchrUn_randomG22620_001, GSMUA_AchrUn_randomG22640_001, GSMUA_AchrUn_randomG22690_001, GSMUA_AchrUn_randomG22730_001, GSMUA_AchrUn_randomG22740_001, GSMUA_AchrUn_randomG22800_001, GSMUA_AchrUn_randomG22820_001, GSMUA_AchrUn_randomG22890_001, GSMUA_AchrUn_randomG22900_001, GSMUA_AchrUn_randomG22940_001, GSMUA_AchrUn_randomG23360_001, GSMUA_AchrUn_randomG23470_001, GSMUA_AchrUn_randomG23540_001, GSMUA_AchrUn_randomG23750_001,
GSMUA_AchrUn_randomG24000_001, GSMUA_AchrUn_randomG24010_001, GSMUA_AchrUn_randomG24280_001, GSMUA_AchrUn_randomG24540_001, GSMUA_AchrUn_randomG24650_001, GSMUA_AchrUn_randomG24670_001, GSMUA_AchrUn_randomG24710_001, GSMUA_AchrUn_randomG25050_001, GSMUA_AchrUn_randomG25120_001, GSMUA_AchrUn_randomG25140_001, GSMUA_AchrUn_randomG25200_001, GSMUA_AchrUn_randomG25220_001, GSMUA_AchrUn_randomG25230_001, GSMUA_AchrUn_randomG25590_001, GSMUA_AchrUn_randomG25860_001, GSMUA_AchrUn_randomG25880_001, GSMUA_AchrUn_randomG25910_001, GSMUA_AchrUn_randomG25950_001, GSMUA_AchrUn_randomG26030_001, GSMUA_AchrUn_randomG26290_001, GSMUA_AchrUn_randomG26360_001, GSMUA_AchrUn_randomG26450_001, GSMUA_AchrUn_randomG26720_001, GSMUA_AchrUn_randomG26880_001, GSMUA_AchrUn_randomG26940_001,
GSMUA_AchrUn_randomG27080_001, GSMUA_AchrUn_randomG27090_001, GSMUA_AchrUn_randomG27100_001, GSMUA_AchrUn_randomG27160_001, GSMUA_AchrUn_randomG27410_001, GSMUA_AchrUn_randomG27460_001, GSMUA_AchrUn_randomG27490_001, GSMUA_AchrUn_randomG27530_001, GSMUA_AchrUn_randomG27590_001, GSMUA_AchrUn_randomG27640_001, GSMUA_AchrUn_randomG27660_001, GSMUA_AchrUn_randomG28050_001, GSMUA_AchrUn_randomG28480_001, GSMUA_AchrUn_randomG28560_001, GSMUA_AchrUn_randomG28670_001, GSMUA_AchrUn_randomG28710_001, GSMUA_AchrUn_randomG29080_001

Regulon: GSMUA_Achr2G10490_001 targets
